One subsystem of Corynebacterium-Pseudopelargi (paromita98/RECONSTRUCTION-OF-GENOME-SCALE-METABOLIC-MODEL), a genome-scale metabolic model of Corynebacterium pseudopelargi: 30 reactions and 13 genes.

reaction | equation | compartment | EC | gene rule | PMID
L-Glutamate:NAD+ oxidoreductase (deaminating) | H2O + NAD + L-Glutamate <=> H+ + NH3 + NADH + 2-Oxoglutarate | cytosol | 1.4.1.3 | NZ_CP033898_1_875746_877068 | -
(S)-malate:NAD+ oxidoreductase | NAD + L-Malate <=> H+ + NADH + Oxaloacetate | cytosol | 1.1.1.37 | NZ_CP033898_1_551187_552155 | -
acetyl-CoA:oxaloacetate C-acetyltransferase (thioester-hydrolysing) | H2O + Acetyl-CoA + Oxaloacetate => H+ + CoA + Citrate | cytosol | 2.3.3.3, 2.3.3.16, 2.3.3.1, 4.1.3.7 | - | -
citrate hydroxymutase | Citrate <=> Isocitrate | cytosol | 4.2.1.3, 4.2.1.4 | NZ_CP033898_1_1172510_1169700 | -
Isocitrate:NADP+ oxidoreductase (decarboxylating) | NADP + Isocitrate => CO2 + 2-Oxoglutarate + NADPH | cytosol | 1.1.1.42 | NZ_CP033898_1_1877828_1880023 | -
Isocitrate:NADP+ oxidoreductase (decarboxylating) | NADP + Isocitrate <=> H+ + NADPH + Oxalosuccinate | cytosol | 1.1.1.42 | NZ_CP033898_1_1877828_1880023 | -
oxalosuccinate carboxy-lyase (2-oxoglutarate-forming) | H+ + Oxalosuccinate => CO2 + 2-Oxoglutarate | cytosol | 1.1.1.42 | NZ_CP033898_1_1877828_1880023 | -
Isocitrate:NADP+ oxidoreductase | NADP + D-threo-Isocitric acid <=> H+ + NADPH + Oxalosuccinate | cytosol | 1.1.1.42 | NZ_CP033898_1_1877828_1880023 | -
Isocitrate:NADP+ oxidoreductase | NADP + D-erythro-Isocitric acid <=> H+ + NADPH + Oxalosuccinate | cytosol | 1.1.1.42 | NZ_CP033898_1_1877828_1880023 | -
isocitrate hydro-lyase (cis-aconitate-forming) | Isocitrate <=> H2O + cis-Aconitate | cytosol | 4.2.1.3, 4.2.1.4 | NZ_CP033898_1_1172510_1169700 | -
citrate hydro-lyase (cis-aconitate-forming) | Citrate <=> H2O + cis-Aconitate | cytosol | 4.2.1.3, 4.2.1.4 | NZ_CP033898_1_1172510_1169700 | -
isocitrate hydro-lyase (cis-aconitate-forming) | D-threo-Isocitric acid <=> H2O + cis-Aconitate | cytosol | 4.2.1.3, 4.2.1.4 | NZ_CP033898_1_1172510_1169700 | -
isocitrate hydro-lyase (cis-aconitate-forming) | D-erythro-Isocitric acid <=> H2O + cis-Aconitate | cytosol | 4.2.1.3, 4.2.1.4 | NZ_CP033898_1_1172510_1169700 | -
citrate hydroxymutase | Citrate <=> D-threo-Isocitric acid | cytosol | 4.2.1.3, 4.2.1.4 | NZ_CP033898_1_1172510_1169700 | -
Isocitrate:NADP+ oxidoreductase (decarboxylating) | NADP + D-threo-Isocitric acid => CO2 + 2-Oxoglutarate + NADPH | cytosol | 1.1.1.42 | NZ_CP033898_1_1877828_1880023 | -
citrate hydroxymutase | Citrate <=> D-erythro-Isocitric acid | cytosol | 4.2.1.3, 4.2.1.4 | NZ_CP033898_1_1172510_1169700 | -
Isocitrate:NADP+ oxidoreductase (decarboxylating) | NADP + D-erythro-Isocitric acid => CO2 + 2-Oxoglutarate + NADPH | cytosol | 1.1.1.42 | NZ_CP033898_1_1877828_1880023 | -
(R)-Methylmalonyl-CoA CoA-carbonylmutase | L-methylmalonyl-CoA <=> Succinyl-CoA | cytosol | 5.4.99.2 | NZ_CP033898_1_1182515_1184137 and NZ_CP033898_1_1184360_1186474 | -
Succinate:CoA ligase (ADP-forming) | ATP + CoA + Succinate <=> Phosphate + ADP + Succinyl-CoA | cytosol | 6.2.1.5 | - | -
(S)-malate hydro-lyase (fumarate-forming) | L-Malate <=> H2O + Fumarate | cytosol | 4.2.1.2 | NZ_CP033898_1_1201986_1203389 or NZ_CP033898_1_1567044_1568423 | -
fumarate reductase | Fumarate + Menaquinol 8 => Succinate + Menaquinone 8 | cytosol | 1.3.5.1 | - | -
fumarate reductase complex (i.e. FRD, involved in anaerobic respiration, repressed in aerobic respiration) | Succinate + Ubiquinone-8 => Fumarate + Ubiquinol-8 | cytosol | 1.3.5.1 | NZ_CP033898_1_2139553_2138837 | -
fumarate reductase | Fumarate + 2-Demethylmenaquinol 8 => Succinate + 2-Demethylmenaquinone 8 | cytosol | 1.3.5.1 | - | -
Succinic dehydrogenase | Succinate + Ubiquinone-6 => Fumarate + Ubiquinol-6 | cytosol | 1.3.5.1 | NZ_CP033898_1_2139553_2138837 | -
succinate dehydrogenase (menaquinol 7:0 proton) | Fumarate [cytosol] + mql7 [extracellular space] <=> Succinate [cytosol] + Menaquinone 7 [extracellular space] | several | 1.3.5.1 | - | -
succinate dehydrogenase (methylmenaquinol 7: 0proton) | Fumarate [cytosol] + methymenaquinol 7 [extracellular space] => Succinate [cytosol] + methylmenaquinone 7 [extracellular space] | several | 1.3.5.1 | - | -
Propanoyl-CoA:carbon-dioxide ligase (ADP-forming) | ATP + H2CO3 + Propionyl-CoA => Phosphate + H+ + ADP + D-methylmalonyl-CoA | cytosol | 6.4.1.3 | NZ_CP033898_1_1764916_1763381 or NZ_CP033898_1_1833283_1834869 or NZ_CP033898_1_1838811_1840445 or NZ_CP033898_1_191965_193509 | -
Methylmalonyl-CoA epimerase | L-methylmalonyl-CoA <=> D-methylmalonyl-CoA | cytosol | 5.1.99.1 | - | -
Itaconate:CoA ligase (ADP-forming) | H+ + ATP + CoA + Itaconate <=> Phosphate + ADP + Itaconyl-CoA | cytosol | 6.2.1.5 | - | -
butanoyl-CoA:carbon-dioxide ligase (ADP-forming) | 4 H+ + ATP + H2CO3 + Butyryl-CoA => Phosphate + ADP + Ethylmalonyl-CoA | cytosol | 6.4.1.3 | NZ_CP033898_1_1764916_1763381 or NZ_CP033898_1_1833283_1834869 or NZ_CP033898_1_1838811_1840445 or NZ_CP033898_1_191965_193509 | -

Subsystem: methylaspartate cycle